Pathway: Mismatch repair - Winslowiella toletana
KEGG pathway eto03430
Organism: Winslowiella toletana (Prokaryotes > Bacteria > Enterobacteria > Winslowiella)
The steps and any description are KEGG's general ones. This genome's genes are matched to them by orthology.
Class: Genetic Information Processing > Replication and repair

## Genes
mutS (RIN69_17685): DNA mismatch repair protein MutS [K03555]
mutL (RIN69_20060): DNA mismatch repair endonuclease MutL [K03572]
mutH (RIN69_18075): DNA mismatch repair endonuclease MutH [K03573]
uvrD (RIN69_21280): DNA helicase II [K03657; EC 5.6.2.4]
sbcB (RIN69_14670): exodeoxyribonuclease I [K01141; EC 3.1.11.1]
xseA (RIN69_16680): exodeoxyribonuclease VII large subunit [K03601; EC 3.1.11.6]
xseB (RIN69_05540): exodeoxyribonuclease VII small subunit [K03602; EC 3.1.11.6]
exoX (RIN69_13220): exodeoxyribonuclease X [K10857; EC 3.1.11.-]
recJ (RIN69_18220): single-stranded-DNA-specific exonuclease RecJ [K07462; EC 3.1.-.-]
ssb1 (RIN69_20590): single-stranded DNA-binding protein SSB1 [K03111]
ssb (RIN69_22650): single-stranded DNA-binding protein [K03111]
dnaE (RIN69_04620): DNA polymerase III subunit alpha [K02337; EC 2.7.7.7]
dnaN (RIN69_00010): DNA polymerase III subunit beta [K02338; EC 2.7.7.7]
dnaX (RIN69_05805): DNA polymerase III subunit gamma/tau [K02343; EC 2.7.7.7]
holA (RIN69_06770): DNA polymerase III subunit delta [K02340; EC 2.7.7.7]
holB (RIN69_09465): DNA polymerase III subunit delta' [K02341; EC 2.7.7.7]
dnaQ (RIN69_04805): DNA polymerase III subunit epsilon [K02342; EC 2.7.7.7]
RIN69_13210: DNA polymerase III subunit theta [K02345; EC 2.7.7.7]
RIN69_14085: DNA polymerase III subunit theta [K02345; EC 2.7.7.7]
RIN69_22630: DNA polymerase III subunit theta [K02345; EC 2.7.7.7]
RIN69_02755: DNA polymerase III subunit chi [K02339; EC 2.7.7.7]
RIN69_03145: DNA polymerase III subunit psi [K02344; EC 2.7.7.7]
ligA (RIN69_16235): NAD-dependent DNA ligase LigA [K01972; EC 6.5.1.2]
ligB (RIN69_21965): NAD-dependent DNA ligase LigB [K01972; EC 6.5.1.2]
dam (RIN69_01660): adenine-specific DNA-methyltransferase [K06223; EC 2.1.1.72]
